Organism: Tropicibacter oceani YMD87, genome GCF_029958925.1 (Alphaproteobacteria); 8 of 10 orthologous groups of one pathway present.

- ThrA, Homoserine dehydrogenase (COG0460; EC 1.1.1.3): QF118_RS17545 (WP_282300329.1, 428 aa)
- MetA, Homoserine O-succinyltransferase (COG1897; EC 2.3.1.46): QF118_RS12015 (WP_282299295.1, 307 aa)
- MetC, Cystathionine gamma-synthase (COG0626; EC 2.5.1.48): QF118_RS10130 (WP_282298946.1, 397 aa), QF118_RS13145 (WP_282299508.1, 391 aa)
- MET17, O-acetylhomoserine sulfhydrylase (COG2873; EC 2.5.1.49): QF118_RS09690 (WP_282298865.1, 430 aa)
- MetE, Methionine synthase II (cobalamin-independent) (COG0620; EC 2.1.1.14): QF118_RS16220 (WP_282300085.1, 372 aa)
- MetH1, Methionine synthase I (cobalamin-dependent), methyltransferase domain (COG0646; EC 2.1.1.13): QF118_RS14550 (WP_282299761.1, 338 aa)
- MetH2, Methionine synthase I, cobalamin-binding domain (COG1410; EC 2.1.1.13): QF118_RS13520 (WP_282299575.1, 359 aa)
- MetK, S-adenosylmethionine synthetase (COG0192; EC 2.5.1.6): QF118_RS07905 (WP_282302084.1, 392 aa)
Not found in this genome: MET2 (COG2021), MetK2 (COG1812)

Pathway or system: Methionine biosynthesis.
